# Starch and sucrose metabolism - Pseudodesulfovibrio nedwellii
KEGG pathway pnw00500
Organism: Pseudodesulfovibrio nedwellii (Prokaryotes > Bacteria > Thermodesulfobacteriota > Pseudodesulfovibrio)
Projected from a reference pathway through KEGG orthologs, so not all of it need apply to this organism.
Class: Metabolism > Carbohydrate metabolism

[Reactions]
- D-Glucose 1-phosphate => UDP-glucose. UTP + D-Glucose 1-phosphate <=> Diphosphate + UDP-glucose (R00289, EC 2.7.7.9). Catalysed by UTP--glucose-1-phosphate uridylyltransferase: galU (SYK_10460).
- D-Glucose 1-phosphate <=> D-Glucose 6-phosphate (R08639, EC 5.4.2.2). Catalysed by phosphomannomutase / phosphoglucomutase: SYK_12150.
- D-Glucose => D-Glucose 6-phosphate. ATP + D-Glucose <=> ADP + D-Glucose 6-phosphate (R00299, EC 2.7.1.2). Catalysed by glucokinase: SYK_07700.
- D-Glucose 6-phosphate <=> D-Fructose 6-phosphate (R00771, EC 5.3.1.9). Catalysed by glucose-6-phosphate isomerase: pgi (SYK_27130).
- UDP-glucose + D-Glucose 6-phosphate => alpha,alpha'-Trehalose 6-phosphate. UDP-glucose + alpha-D-Glucose 6-phosphate <=> UDP + alpha,alpha'-Trehalose 6-phosphate (R02737, EC 2.4.1.15). Catalysed by trehalose 6-phosphate synthase: SYK_28630.
- D-Fructose => D-Fructose 6-phosphate. ATP + D-Fructose <=> ADP + D-Fructose 6-phosphate (R00760, EC 2.7.1.4). Catalysed by fructokinase: SYK_20750.

[Compounds on the reference map, across all species]
UDP-glucose; D-Glucose; D-Fructose 6-phosphate; Sucrose; D-Glucose 6-phosphate; D-Fructose; D-Glucose 1-phosphate; Cellobiose; Maltose; Isomaltose; Starch; Dextran; GDP-glucose; ADP-glucose; CDP-glucose; beta-D-Glucose 1-phosphate; alpha,alpha'-Trehalose 6-phosphate; Amylose; Dextrin; Cellulose; beta-D-Glucoside; 1,3-beta-D-Glucan; Cyclomaltodextrin; alpha,alpha-Trehalose; alpha-D-Glucose 1,6-bisphosphate; Levanbiose; Cellodextrin; Maltodextrin; Sucrose 6'-phosphate; Maltose 6'-phosphate; (2,1-beta-D-Fructosyl)n; 6-Phospho-beta-D-glucosyl-(1,4)-D-glucose; 3-Ketosucrose; Levan; 1-alpha-D-[(1->4)-alpha-D-Glucosyl](n-1)-alpha-D-glucopyranoside; Sucrose 6-phosphate; alpha-Maltose 1-phosphate

[Related pathways]
- Glycolysis / Gluconeogenesis; Amino sugar and nucleotide sugar metabolism
